Photosynthesis > photophosphorylation > chlororespiration > NADH dehydrogenase-like (NDH) complex > lumen subcomplex L > component PnsL2/PQL1
Tarenaya hassleriana, MapMan bin assignment (PLAZA 5.0)

Identifier: 1.1.8.1.4.2
Parent bin: Photosynthesis > photophosphorylation > chlororespiration > NADH dehydrogenase-like (NDH) complex > lumen subcomplex L

Genes assigned to this bin (1):
- THA.LOC104805943
